Pathway: Phenylalanine metabolism - Legionella micdadei
KEGG pathway tmc00360
Organism: Legionella micdadei (Prokaryotes > Bacteria > other Gammaproteobacteria > Legionella)
Derived from the reference map by orthology, which does not show that the pathway is active here.
Class: Metabolism > Amino acid metabolism

Reactions
- 4-Hydroxy-2-oxopentanoate => Acetaldehyde. Acetaldehyde + Pyruvate <=> 4-Hydroxy-2-oxopentanoate (R00750, EC 4.1.3.39). Catalysed by 4-hydroxy 2-oxovalerate aldolase: LMI_2790.
- Phenylpyruvate <=> L-Phenylalanine. L-Phenylalanine + 2-Oxoglutarate <=> Phenylpyruvate + L-Glutamate (R00694, EC 2.6.1.1, 2.6.1.9). Catalysed by aspartate aminotransferase: aatA (LMI_0039); histidinol-phosphate aminotransferase: hisC (LMI_1939), hisC (LMI_2325).
- Phenylpyruvate => 2-Hydroxyphenylacetate. Phenylpyruvate + Oxygen <=> 2-Hydroxyphenylacetate + CO2 (R01372, EC 1.13.11.27). Catalysed by 4-hydroxyphenylpyruvate dioxygenase: lly (LMI_2166).
- D-Phenylalanine <=> Phenylpyruvate. D-Phenylalanine + 2-Oxoglutarate <=> Phenylpyruvate + D-Glutamate (R01582, EC 2.6.1.21). Catalysed by D-alanine transaminase: ala (LMI_1530).
- 2-Phenylacetamide => Phenylacetic acid. 2-Phenylacetamide + H2O <=> Phenylacetic acid + Ammonia (R02540, EC 3.5.1.4). Catalysed by amidase: LMI_0163.
- L-Phenylalanine => L-Tyrosine. Tetrahydrobiopterin + L-Phenylalanine + Oxygen <=> Dihydrobiopterin + L-Tyrosine + H2O (R01795, EC 1.14.16.1). Catalysed by phenylalanine-4-hydroxylase: phhA (LMI_2483).
